Glycolysis in Streptococcus macacae NCTC 11558

Class: Carbohydrate degradation. Proteins placed by automatic annotation (unreviewed entries).

Sub-pathway: D-glyceraldehyde 3-phosphate and glycerone phosphate from D-glucose
Step 2 of 4: glucose-6-phosphate isomerase (EC 5.3.1.9). Genes: pgi (STRMA_1423, G5JW10)
  alpha-D-glucose 6-phosphate = beta-D-fructose 6-phosphate [RHEA:11816]
Step 3 of 4: 6-phosphofructokinase (EC 2.7.1.11). Genes: pfkA (STRMA_0786, G5JUG3)
  beta-D-fructose 6-phosphate + ATP = beta-D-fructose 1,6-bisphosphate + ADP + H(+) [RHEA:16109]

Sub-pathway: D-glyceraldehyde 3-phosphate from glycerone phosphate
Step 1 of 1: triose-phosphate isomerase (EC 5.3.1.1). Genes: tpiA (STRMA_0310, G5JYP7)
  D-glyceraldehyde 3-phosphate = dihydroxyacetone phosphate [RHEA:18585]

Sub-pathway: pyruvate from D-glyceraldehyde 3-phosphate
Step 2 of 5: phosphoglycerate kinase (EC 2.7.2.3). Genes: pgk (STRMA_1921, G5JX52)
  (2R)-3-phosphoglycerate + ATP = (2R)-3-phospho-glyceroyl phosphate + ADP [RHEA:14801]
Step 3 of 5: phosphoglycerate mutase (2,3-diphosphoglycerate-dependent) (EC 5.4.2.11); phosphoglycerate mutase (2,3-diphosphoglycerate-independent) (EC 5.4.2.12). Genes: gpmA (STRMA_1124, G5JVV6)
  (2R)-2-phosphoglycerate = (2R)-3-phosphoglycerate [RHEA:15901]
Step 4 of 5: phosphopyruvate hydratase (EC 4.2.1.11). Genes: eno (STRMA_0416, G5JZ00)
  (2R)-2-phosphoglycerate = phosphoenolpyruvate + H2O [RHEA:10164]
Step 5 of 5: pyruvate kinase (EC 2.7.1.40). Genes: pyk (STRMA_0785, G5JUG2)
  pyruvate + ATP = phosphoenolpyruvate + ADP + H(+) [RHEA:18157]
